Oxidative phosphorylation in Rhinopithecus roxellana

Class: Energy metabolism. Proteins placed by automatic annotation (unreviewed entries).

Member: cytochrome-c oxidase (EC 7.1.1.9). Genes: MT-CO1 (Q15GP0)
  4 Fe(II)-[cytochrome c] + O2 + 8 H(+)(in) = 4 Fe(III)-[cytochrome c] + 2 H2O + 4 H(+)(out) [RHEA:11436]
Other members. Genes: ENSRROG00000001112.1 (A0A2K6N7T7), COX7B2 (A0A2K6N8C8), ENSRROG00000003675.1 (A0A2K6N9N7), ENSRROG00000006608.1 (A0A2K6NBI6), ENSRROG00000010919.1 (A0A2K6NEJ4), ENSRROG00000012076.1 (A0A2K6NFG8), ENSRROG00000012128.1 (A0A2K6NFJ4), ENSRROG00000018821.1 (A0A2K6NJT9), ENSRROG00000019366.1 (A0A2K6NK55), ENSRROG00000023257.1 (A0A2K6NN12), ENSRROG00000026896.1 (A0A2K6NRY9), ENSRROG00000029847.1 (A0A2K6P346), COX6A2 (A0A2K6P7M2), ENSRROG00000035095.1 (A0A2K6Q118), COX8A (A0A2K6Q4U3), ENSRROG00000036517.1 (A0A2K6Q9T8), COX5A (A0A2K6QC78), ENSRROG00000037927.1 (A0A2K6QHM3), COX8C (A0A2K6QIQ4), COX4I2 (A0A2K6QIS6), ENSRROG00000004708.1 (A0A2K6QJA9), ENSRROG00000039551.1 (A0A2K6QSJ3), ENSRROG00000040555.1 (A0A2K6QYW4), ENSRROG00000040922.1 (A0A2K6R159), ENSRROG00000042357.1 (A0A2K6RA19), ENSRROG00000044768.1 (A0A2K6RQY2)
